Organism: Exophiala dermatitidis NIH/UT8656. Proteins placed by automatic annotation (unreviewed entries).

Member: 2-(3-amino-3-carboxypropyl)histidine synthase (EC 2.5.1.108). Genes: HMPREF1120_09013 (H6CBC7)
  L-histidyl-[translation elongation factor 2] + S-adenosyl-L-methionine = 2-[(3S)-amino-3-carboxypropyl]-L-histidyl-[translation elongation factor 2] + S-methyl-5'-thioadenosine + H(+) [RHEA:36783]
Member: diphthine methyl ester synthase (EC 2.1.1.314). Genes: HMPREF1120_01661 (H6BT20)
  2-[(3S)-amino-3-carboxypropyl]-L-histidyl-[translation elongation factor 2] + 4 S-adenosyl-L-methionine = diphthine methyl ester-[translation elongation factor 2] + 4 S-adenosyl-L-homocysteine + 3 H(+) [RHEA:42652]
Member. Genes: HMPREF1120_07480 (H6C6Z6)
  [3Fe-4S](1+)-[protein] + Fe(2+)-[Dph3] = [3Fe-4S](0)-[protein] + Fe(3+)-[Dph3] [RHEA:71235]
  2 [3Fe-4S](0)-[protein] + 2 Fe(2+)-[Dph3] + NADH = 2 [4Fe-4S](1+)-[protein] + 2 [Dph3] + NAD(+) + H(+) [RHEA:71239]
Other members. Genes: HMPREF1120_00188 (H6BLX6), HMPREF1120_00209 (H6BM50)

Pathway: peptidyl-diphthamide biosynthesis (protein modification) in Exophiala dermatitidis NIH/UT8656.
